EMBL GEMs Deinococcus peraridilitoris DSM 19664: Alternate Carbon Metabolism
Organism: Deinococcus peraridilitoris DSM 19664
106 reactions and 94 genes.
The model file names no subsystems; reactions are grouped by the subsystem or pathway that their identifiers have in BiGG, VMH, KEGG or MetaCyc, so a group may be only a fragment of its pathway.

1. 2hh24dd hydratase (2HH24DDH1)
   H2O + 2-Hydroxyhepta-2-4-dienedioate => 2,4-Dihydroxyhept-2-enedioate  (cytosol)

2. 2,4-dihydroxyhept-2-ene-1,7-dioic acid aldolase (DHEDAA), EC 4.1.2.52
   2,4-Dihydroxyhept-2-enedioate => Pyruvate + Succinic semialdehyde  (cytosol)
   Genes: WP_052326680.1

3. 2-dehydro-3-deoxy-6-phosphogalactonate aldolase (DDPGALA), EC 4.1.2.55
   2-Dehydro-3-deoxy-D-galactonate 6-phosphate <=> Glyceraldehyde 3-phosphate + Pyruvate  (cytosol)
   Genes: WP_015231374.1

4. Tagatose-bisphosphate aldolase (TGBPA), EC 4.1.2.40
   D-Tagatose 1,6-biphosphate <=> Dihydroxyacetone phosphate + Glyceraldehyde 3-phosphate  (cytosol)
   Genes: WP_015231243.1

5. Glycerol-3-phosphate dehydrogenase (NADP) (G3PD2), EC 1.1.1.94
   Glycerol 3-phosphate + NADP+ <=> Dihydroxyacetone phosphate + H+ + NADPH  (cytosol)
   Genes: WP_015235458.1

6. Methylisocitrate lyase (MCITL2), EC 4.1.3.30
   Methylisocitrate <=> Pyruvate + Succinate  (cytosol)

7. 5-dehydro-D-gluconate reductase (5DGLCNR), EC 1.1.1.69
   5-Dehydro-D-gluconate + H+ + NADPH <=> D-Gluconate + NADP+  (cytosol)
   Genes: WP_015235063.1 or WP_015235920.1

8. Gluconokinase (GNK), EC 2.7.1.12
   ATP + D-Gluconate => 6-Phospho-D-gluconate + ADP + H+  (cytosol)
   Genes: WP_085931731.1

9. Arabinose-5-phosphate isomerase (A5PISO), EC 5.3.1.13
   D-Ribulose 5-phosphate <=> D-Arabinose 5-phosphate  (cytosol)

10. N-acetylmuramate 6-phosphate hydrolase (ACM6PH), EC 4.2.1.126
   N-acetylmuramate 6-phosphate + H2O => N-Acetyl-D-glucosamine 6-phosphate + D-Lactate  (cytosol)
   Genes: WP_015235610.1

11. N-acetylglucosamine-6-phosphate deacetylase (AGDC), EC 3.5.1.25
   N-Acetyl-D-glucosamine 6-phosphate + H2O => Acetate + D-Glucosamine 6-phosphate  (cytosol)
   Genes: WP_052326599.1

12. N-acetylmannosamine 6-phosphate epimerase (AMANAPEr), EC 5.1.3.9
   N-Acetyl-D-mannosamine 6-phosphate <=> N-Acetyl-D-glucosamine 6-phosphate  (cytosol)

13. Alcohol dehydrogenase (glycerol) (ALCD19), EC 1.1.1.72
   D-Glyceraldehyde + H+ + NADH <=> Glycerol + NAD+  (cytosol)

14. Glycerol dehydrogenase (GLYCDx), EC 1.1.1.6
   Glycerol + NAD+ => Dihydroxyacetone + H+ + NADH  (cytosol)

15. Glycerol kinase (GLYK), EC 2.7.1.30
   ATP + Glycerol => ADP + Glycerol 3-phosphate + H+  (cytosol)
   Genes: WP_015236295.1

16. Aldehyde dehydrogenase (butanal, NAD) (ALDD4)
   Butanal + H2O + NAD+ => Butyrate (n-C4:0) + 2 H+ + NADH  (cytosol)
   Genes: WP_015234737.1

17. Acetyl-CoA:butyrate-CoA transferase (BUTCT), EC 2.8.3.8
   Acetyl-CoA + Butyrate (n-C4:0) => Acetate + Butanoyl-CoA  (cytosol)
   Genes: WP_015236604.1 and WP_015236606.1

18. Allantoate amidohydrolase (ALLTAMH), EC 3.5.3.9
   Allantoate + 2 H+ + 2 H2O => CO2 + 2 Ammonium + (-)-Ureidoglycolate  (cytosol)
   Genes: WP_015234065.1

19. N-acetyl-D-mannosamine kinase (AMANK), EC 2.7.1.60
   N-Acetyl-D-mannosamine + ATP => N-Acetyl-D-mannosamine 6-phosphate + ADP + H+  (cytosol)
   Genes: WP_015231231.1

20. L-fucose isomerase (ARABDI), EC 5.3.1.3
   D Arabinose <=> D-Ribulose  (cytosol)
   Genes: WP_015236859.1

21. L-arabinose isomerase (ARAI), EC 5.3.1.4
   L-Arabinose <=> L-Ribulose  (cytosol)
   Genes: WP_015234650.1

22. L-ribulokinase (L-ribulose) (RBK_L1), EC 2.7.1.16
   ATP + L-Ribulose => ADP + H+ + L-Ribulose 5-phosphate  (cytosol)
   Genes: WP_015234648.1 or WP_015235218.1

23. L-ribulose-phosphate 4-epimerase (RBP4E), EC 5.1.3.4
   L-Ribulose 5-phosphate <=> D-Xylulose 5-phosphate  (cytosol)
   Genes: WP_015234649.1

24. 3,5-cyclic-nucleotide phosphodiesterase (CDGUNPD)
   H2O + Cyclic diguanosine monophosphate => H+ + 5-Phosphoguanylyl(3->5)guanosine  (cytosol)
   Genes: WP_015231178.1 or WP_015234779.1 or WP_015234907.1 or WP_015236431.1 or WP_083865804.1

25. Cytidine hydrolase (CYTDH), EC 3.2.2.8
   Cytidine + H2O => Cytosine + D-Ribose  (cytosol)
   Genes: WP_083865799.1

26. Ribokinase (RBK), EC 2.7.1.15
   ATP + D-Ribose => ADP + H+ + Alpha-D-Ribose 5-phosphate  (cytosol)
   Genes: WP_015231242.1 or WP_015235698.1 or WP_015236347.1

27. Phosphopentomutase (PPM), EC 5.4.2, 5.4.2.2, 5.4.2.7
   Alpha-D-Ribose 1-phosphate <=> Alpha-D-Ribose 5-phosphate  (cytosol)
   Genes: WP_015234036.1 or WP_015236702.1

28. Deoxyribokinase (DRBK), EC 2.7.1.15
   ATP + Deoxyribose => 2-Deoxy-D-ribose 5-phosphate + ADP + H+  (cytosol)
   Genes: WP_015236347.1

29. Deoxyribose-phosphate aldolase (DRPA), EC 4.1.2.4
   2-Deoxy-D-ribose 5-phosphate => Acetaldehyde + Glyceraldehyde 3-phosphate  (cytosol)
   Genes: WP_015234173.1

30. Aldehyde dehydrogenase (acetaldehyde, NAD) (ALDD2x), EC 1.2.1.5
   Acetaldehyde + H2O + NAD+ => Acetate + 2 H+ + NADH  (cytosol)
   Genes: WP_015231382.1 or WP_015234737.1

31. Phosphopentomutase 2 (deoxyribose) (PPM2), EC 5.4.2.7
   2-Deoxy-D-ribose 1-phosphate <=> 2-Deoxy-D-ribose 5-phosphate  (cytosol)
   Genes: WP_015234036.1

32. D(-)-tartrate dehydratase (DTARTD), EC 4.2.1.81
   D-tartrate => H2O + Oxaloacetate  (cytosol)
   Genes: WP_015236117.1

33. 2-methylcitrate synthase (MCITS), EC 2.3.3.5
   H2O + Oxaloacetate + Propanoyl-CoA => 2-Methylcitrate + CoA + H+  (cytosol)
   Genes: WP_015236148.1

34. 2-methylcitrate dehydratase (MCITD), EC 4.2.1.79
   2-Methylcitrate => Cis-2-Methylaconitate + H2O  (cytosol)

35. 2-methylisocitrate dehydratase (MICITDr), EC 4.2.1.99
   Cis-2-Methylaconitate + H2O <=> Methylisocitrate  (cytosol)
   Genes: WP_015237102.1

36. Fructose-1-phosphate kinase (FRUK), EC 2.7.1.56
   ATP + D-Fructose 1-phosphate => ADP + D-Fructose 1,6-bisphosphate + H+  (cytosol)
   Genes: WP_083865715.1

37. Glycerol-2-phosphate phosphatase (G2PP), EC 3.1.3.19
   Glycerol 2-phosphate + H2O => Glycerol + Phosphate  (cytosol)
   Genes: WP_015237282.1

38. Galactarate dehydratase (GALCTD), EC 4.2.1.42
   D-Galactarate => 5-Dehydro-4-deoxy-D-glucarate + H2O  (cytosol)

39. 5-dehydro-4-deoxyglucarate aldolase (GLCRAL), EC 4.1.2.20
   5-Dehydro-4-deoxy-D-glucarate => 2-Hydroxy-3-oxopropanoate + Pyruvate  (cytosol)
   Genes: WP_052326680.1

40. Tartronate semialdehyde reductase (TRSARr), EC 1.1.1.60
   2-Hydroxy-3-oxopropanoate + H+ + NADH <=> (R)-Glycerate + NAD+  (cytosol)
   Genes: WP_015234860.1

41. L-galactonate oxidoreductase (GALCTLO), EC 1.1.1.
   L-Galactonate + NAD+ => H+ + NADH + D-Tagaturonate  (cytosol)
   Genes: WP_015235831.1

42. Glucuronate isomerase (D-galacturonate) (GUI2), EC 5.3.1.12
   D-Galacturonate <=> D-Tagaturonate  (cytosol)

43. Galactonate dehydratase (GALCTND), EC 4.2.1.6
   D-Galactonate => 2-Dehydro-3-deoxy-D-galactonate + H2O  (cytosol)
   Genes: WP_015231376.1

44. 2-dehydro-3-deoxygalactonokinase (DDGALK), EC 2.7.1.58
   2-Dehydro-3-deoxy-D-galactonate + ATP => 2-Dehydro-3-deoxy-D-galactonate 6-phosphate + ADP + H+  (cytosol)
   Genes: WP_015231375.1

45. Aldose-1-epimerase (GALM2pp), EC 5.1.3.3
   Beta D-Galactose => D-Galactose  (periplasm)
   Genes: WP_015231621.1

46. A-galactosidase (melibiose) (GALS3), EC 3.2.1.22
   H2O + Melibiose => D-Galactose + D-Glucose  (cytosol)
   Genes: WP_015231244.1 or WP_015233962.1 or WP_015236584.1 or WP_052326647.1

47. Galactokinase (GALKr), EC 2.7.1.6
   ATP + D-Galactose <=> ADP + Alpha-D-Galactose 1-phosphate + H+  (cytosol)
   Genes: WP_015234261.1

48. Xylose isomerase (XYLI2), EC 5.3.1.5
   D-Glucose <=> D-Fructose  (cytosol)
   Genes: WP_015235095.1

49. Hexokinase (D-fructose:ATP) (HEX7), EC 2.7.1.4
   ATP + D-Fructose => ADP + D-Fructose 6-phosphate + H+  (cytosol)
   Genes: WP_015231372.1 or WP_015233950.1 or WP_015237248.1

50. Mannose-6-phosphate isomerase (MAN6PI), EC 5.3.1.8
   D-Mannose 6-phosphate <=> D-Fructose 6-phosphate  (cytosol)
   Genes: WP_015231422.1 or WP_015235926.1

51. Galactitol-1-phosphate dehydrogenase (GLTPD), EC 1.1.1.251, 1.1.1.
   Galactitol 1-phosphate + NAD+ <=> H+ + NADH + D-Tagatose 6-phosphate  (cytosol)
   Genes: WP_015235831.1

52. Phosphofructokinase (PFK_2), EC 2.7.1.56
   ATP + D-Tagatose 6-phosphate => ADP + H+ + D-Tagatose 1,6-biphosphate  (cytosol)
   Genes: WP_015235697.1 or WP_083865715.1

53. Hexokinase (D-mannose:ATP) (HEX4), EC 2.7.1.7
   ATP + D-Mannose => ADP + H+ + D-Mannose 6-phosphate  (cytosol)

54. Phosphomannomutase (PMANM), EC 5.4.2.8
   D-Mannose 1-phosphate <=> D-Mannose 6-phosphate  (cytosol)
   Genes: WP_015236702.1 or WP_015236703.1

55. Hydroxypyruvate reductase (NADH) (HPYRRx), EC 1.1.1.81
   H+ + Hydroxypyruvate + NADH => (R)-Glycerate + NAD+  (cytosol)
   Genes: WP_015234304.1 or WP_015236966.1

56. Ketoinositol reductase (INOSR)
   Myo-Inositol + NADP+ <=> H+ + NADPH + 2-Inosose  (cytosol)
   Genes: WP_015235221.1 or WP_015236582.1

57. B-galactosidase (LACZ), EC 3.2.1.23
   H2O + Lactose => D-Galactose + D-Glucose  (cytosol)
   Genes: WP_015234264.1 or WP_015234948.1 or WP_015235222.1 or WP_015235701.1

58. B-galactosidase (LACZpp), EC 3.2.1.23
   H2O + Lactose => D-Galactose + D-Glucose  (periplasm)
   Genes: WP_015234012.1 or WP_015234948.1

59. Lactaldehyde dehydrogenase (LCADi), EC 1.2.1.22
   H2O + L-Lactaldehyde + NAD+ => 2 H+ + L-Lactate + NADH  (cytosol)
   Genes: WP_015234737.1

60. Lacaldehyde reductase (S-propane-1,2-diol forming) (LCARS), EC 1.1.1.77
   H+ + L-Lactaldehyde + NADH <=> (S)-Propane-1,2-diol + NAD+  (cytosol)

61. Malate decarboxylating oxidoreductase (decarboxylating) (MALDDH), EC 1.1.1.83
   D-Malate + NAD+ => CO2 + NADH + Pyruvate  (cytosol)
   Genes: WP_015234744.1

62. Methylmalonyl-CoA mutase (MMM)
   Succinyl-CoA => (S)-Methylmalonyl-CoA  (cytosol)
   Genes: WP_015237135.1

63. Methylmalonyl-CoA epimerase (MME), EC 5.1.99.1
   (R)-Methylmalonyl-CoA <=> (S)-Methylmalonyl-CoA  (cytosol)
   Genes: WP_015234727.1

64. Methylmalonyl-CoA mutase (MMM2), EC 5.4.99.2
   Succinyl-CoA => (R)-Methylmalonyl-CoA  (cytosol)
   Genes: WP_015237135.1 or (WP_015234235.1 and WP_015237114.1)

65. Phenylacetate-CoA ligase (PACCOAL), EC 6.2.1.30
   ATP + CoA + Phenylacetic acid => AMP + Phenylacetyl-CoA + Diphosphate  (cytosol)
   Genes: WP_015236477.1

66. Ring 1,2-phenylacetyl-CoA epoxidase (NADPH) (PACCOAE)
   H+ + NADPH + O2 + Phenylacetyl-CoA => H2O + NADP+ + Ring 1,2-epoxyphenylacetyl-CoA  (cytosol)

67. Ring 1,2-epoxyphenylacetyl-CoA isomerase (oxepin-CoA forming) (REPHACCOAI)
   Ring 1,2-epoxyphenylacetyl-CoA <=> 2-oxepin-2(3H)-ylideneacetyl-CoA  (cytosol)
   Genes: WP_015235798.1

68. Oxepin-CoA hydrolase/ 3-oxo-5,6-dehydrosuberyl-CoA semialdehyde dehydrogenase (NADP+) (OXCOAHDH)
   2-oxepin-2(3H)-ylideneacetyl-CoA + 2 H2O + NADP+ => 3-oxo-5,6-dehydrosuberyl-CoA + 2 H+ + NADPH  (cytosol)
   Genes: WP_015236476.1

69. 3-oxo-5,6-dehydrosuberyl-CoA thiolase (OXDHCOAT), EC 2.3.1.223
   3-oxo-5,6-dehydrosuberyl-CoA + CoA => 2,3-dehydroadipyl-CoA + Acetyl-CoA  (cytosol)
   Genes: WP_015234699.1 and WP_015235798.1

70. 2,3-dehydroadipyl-CoA hydratase (DHACOAH), EC 4.2.1.17
   2,3-dehydroadipyl-CoA + H2O <=> (3S)-3-Hydroxyadipyl-CoA  (cytosol)
   Genes: WP_015236465.1

71. 3-hydroxyadipyl-CoA dehydrogenase (NAD+) (HADPCOADH3), EC 1.1.1.35
   (3S)-3-Hydroxyadipyl-CoA + NAD+ <=> H+ + NADH + 3-Oxoadipyl-CoA  (cytosol)

72. Acetyl-CoA:hexanoate-CoA transferase (HXCT), EC 2.8.3.8
   Acetyl-CoA + Hexanoate (n-C6:0) => Acetate + Hexanoyl-CoA (n-C6:0CoA)  (cytosol)
   Genes: WP_015236604.1 and WP_015236606.1

73. Phosphoglycolate phosphatase (PGLYCP), EC 3.1.3.18
   2-Phosphoglycolate + H2O => Glycolate + Phosphate  (cytosol)
   Genes: WP_015231471.1 or WP_015234952.1 or WP_015237247.1 or WP_083865914.1

74. Phosphoglucomutase (PGMT), EC 5.4.2.5
   D-Glucose 1-phosphate <=> D-Glucose 6-phosphate  (cytosol)
   Genes: WP_015234621.1 or WP_015235591.1 or WP_015236702.1 or WP_015236703.1 or WP_015237247.1

75. Alpha,alpha-trehalose-phosphate synthase (UDP-forming) (TRE6PS), EC 2.4.1.15
   D-Glucose 6-phosphate + UDPglucose => H+ + Alpha,alpha'-Trehalose 6-phosphate + UDP  (cytosol)
   Genes: WP_015234505.1

76. Trehalose-6-phosphate hydrolase (TRE6PH), EC 3.2.1.93
   H2O + Alpha,alpha'-Trehalose 6-phosphate => D-Glucose 6-phosphate + D-Glucose  (cytosol)
   Genes: WP_015235577.1 or WP_015236517.1

77. Trehalose-phosphatase (TRE6PP), EC 3.1.3.12
   H2O + Alpha,alpha'-Trehalose 6-phosphate => Phosphate + Trehalose  (cytosol)
   Genes: WP_015234506.1

78. Maltose trehalose isomerase (MTI), EC 5.4.99.16
   Trehalose <=> Maltose  (cytosol)
   Genes: WP_015237464.1

79. Amylomaltase (maltotriose) (AMALT1), EC 2.4.1.25
   Maltose + Maltotriose => D-Glucose + Maltotetraose  (cytosol)
   Genes: WP_015237274.1

80. Amylomaltase (maltotetraose) (AMALT2), EC 2.4.1.25
   Maltose + Maltotetraose => D-Glucose + Maltopentaose  (cytosol)
   Genes: WP_015237274.1

81. Amylomaltase (maltopentaose) (AMALT3), EC 2.4.1.25
   Maltose + Maltopentaose => D-Glucose + Maltohexaose  (cytosol)
   Genes: WP_015237274.1

82. Amylomaltase (maltohexaose) (AMALT4), EC 2.4.1.25
   Maltose + Maltohexaose => D-Glucose + Maltoheptaose  (cytosol)
   Genes: WP_015237274.1

83. Maltodextrin glucosidase (maltoheptaose) (MLTG5), EC 3.2.1.20
   H2O + Maltoheptaose => D-Glucose + Maltohexaose  (cytosol)
   Genes: WP_015231244.1 or WP_015236517.1 or WP_015236584.1

84. Maltodextrin glucosidase (maltohexaose) (MLTG4), EC 3.2.1.20
   H2O + Maltohexaose => D-Glucose + Maltopentaose  (cytosol)
   Genes: WP_015231244.1 or WP_015236517.1 or WP_015236584.1

85. Maltodextrin glucosidase (maltopentaose) (MLTG3), EC 3.2.1.74
   H2O + Maltopentaose => D-Glucose + Maltotetraose  (cytosol)
   Genes: WP_015231244.1 or WP_015236517.1 or WP_015236584.1

86. Maltodextrin glucosidase (maltotetraose) (MLTG2)
   H2O + Maltotetraose => D-Glucose + Maltotriose  (cytosol)
   Genes: WP_015231244.1 or WP_015235170.1 or WP_015236517.1 or WP_015236584.1

87. Maltodextrin glucosidase (maltotriose) (MLTG1), EC 3.2.1.20
   H2O + Maltotriose => D-Glucose + Maltose  (cytosol)
   Genes: WP_015231244.1 or WP_015235170.1 or WP_015236517.1 or WP_015236584.1

88. Maltooligosyltrehalose synthase (maltotetraose) (MOTS1)
   Maltotetraose => Maltosyltrehalose  (cytosol)
   Genes: WP_015237313.1

89. Maltooligosyltrehalose trehalohydrolase (maltosyltrehalose) (MOTH1)
   H2O + Maltosyltrehalose => Maltose + Trehalose  (cytosol)
   Genes: WP_015237314.1

90. Maltooligosyltrehalose synthase (maltopentaose) (MOTS2)
   Maltopentaose => Maltotriosyltrehalose  (cytosol)
   Genes: WP_015237313.1

91. Maltooligosyltrehalose trehalohydrolase (maltotriosyltrehalose) (MOTH2)
   H2O + Maltotriosyltrehalose => Maltotriose + Trehalose  (cytosol)
   Genes: WP_015237314.1

92. Maltooligosyltrehalose synthase (maltohexaose) (MOTS3)
   Maltohexaose => Maltotetraosyltrehalose  (cytosol)
   Genes: WP_015237313.1

93. Maltooligosyltrehalose trehalohydrolase (maltotetraosyltrehalose) (MOTH3)
   H2O + Maltotetraosyltrehalose => Maltotetraose + Trehalose  (cytosol)
   Genes: WP_015237314.1

94. Maltooligosyltrehalose synthase (maltoheptaose) (MOTS4)
   Maltoheptaose => Maltopentaosyltrehalose  (cytosol)
   Genes: WP_015237313.1

95. Maltooligosyltrehalose trehalohydrolase (maltopentaosyltrehalose) (MOTH4)
   H2O + Maltopentaosyltrehalose => Maltopentaose + Trehalose  (cytosol)
   Genes: WP_015237314.1

96. Sucrose hydrolyzing enzyme (SUCR), EC 3.2.1.48
   H2O + Sucrose => D-Fructose + D-Glucose  (cytosol)
   Genes: WP_015236517.1

97. UDPglucose 4-epimerase (UDPG4E), EC 5.1.3.2
   UDPglucose <=> UDPgalactose  (cytosol)
   Genes: WP_015236152.1

98. Uridine hydrolase (URIH), EC 3.2.2.3
   H2O + Uridine => D-Ribose + Uracil  (cytosol)
   Genes: WP_083865799.1

99. 4-methyl-2-oxopentaoate dehydrogenase (ferredoxin) (VOR1b)
   4-Methyl-2-oxopentanoate + CoA + Ferredoxin (oxidized form 4:2) <=> CO2 + H+ + Isovaleryl-CoA + Ferredoxin (reduced form 4:2)  (cytosol)

100. Xylose isomerase (XYLI1), EC 5.3.1.5
   D-Xylose <=> D-Xylulose  (cytosol)
   Genes: WP_015235095.1

101. Xylulokinase (XYLK), EC 2.7.1.17
   ATP + D-Xylulose => ADP + H+ + D-Xylulose 5-phosphate  (cytosol)
   Genes: WP_015235094.1

102. Acetate-CoA ligase (ADP-forming) (ACCOAL), EC 6.2.1.13
   ATP + CoA + Propionate (n-C3:0) => ADP + Phosphate + Propanoyl-CoA  (cytosol)

103. Phosphate acetyltransferase (PTA2), EC 2.3.1.8
   Phosphate + Propanoyl-CoA => CoA + Propanoyl phosphate  (cytosol)

104. Propionate kinase (PPAKr), EC 2.7.2.15
   ADP + Propanoyl phosphate <=> ATP + Propionate (n-C3:0)  (cytosol)
   Genes: WP_015234506.1 or WP_015237436.1

105. Formyl-CoA Transferase (FORCT), EC 2.8.3.16
   Formyl-CoA + Oxalate <=> Formate + Oxalyl-CoA  (cytosol)
   Genes: WP_015236970.1

106. Oxalyl-CoA decarboxylase (OXCDC), EC 4.1.1.8
   H+ + Oxalyl-CoA => CO2 + Formyl-CoA  (cytosol)